OPUNC02G35060 targets
Oryza punctata, PlantRegMap

Method: promoter scan with the factor's binding motif, no further support

Genes with the motif in their promoter (440):
EPlOPUG00000000061, EPlOPUG00000000092, EPlOPUG00000000176, EPlOPUG00000000270, EPlOPUG00000000314, EPlOPUG00000000492, EPlOPUG00000000555, EPlOPUG00000000690, EPlOPUG00000000795, EPlOPUG00000000951, EPlOPUG00000000952, EPlOPUG00000001283, EPlOPUG00000001393, EPlOPUG00000001797, EPlOPUG00000001798, EPlOPUG00000001859, EPlOPUG00000001865, EPlOPUG00000001931, EPlOPUG00000001933, EPlOPUG00000001985, EPlOPUG00000002135, EPlOPUG00000002148, EPlOPUG00000002150, EPlOPUG00000002152, EPlOPUG00000002531,
EPlOPUG00000002600, EPlOPUG00000002644, EPlOPUG00000002661, EPlOPUG00000002734, EPlOPUG00000002793, EPlOPUG00000002962, EPlOPUG00000003029, EPlOPUG00000003146, EPlOPUG00000003165, EPlOPUG00000003172, EPlOPUG00000003328, EPlOPUG00000003518, EPlOPUG00000004019, EPlOPUG00000004292, EPlOPUG00000004492, EPlOPUG00000004562, EPlOPUG00000004578, EPlOPUG00000004816, EPlOPUG00000004817, EPlOPUG00000004928, EPlOPUG00000005006, EPlOPUG00000005064, EPlOPUG00000005075, EPlOPUG00000005126, EPlOPUG00000005154,
EPlOPUG00000005179, EPlOPUG00000005197, OPUNC01G00750, OPUNC01G00930, OPUNC01G01680, OPUNC01G02210, OPUNC01G03220, OPUNC01G06290, OPUNC01G07670, OPUNC01G07740, OPUNC01G08210, OPUNC01G08340, OPUNC01G09430, OPUNC01G11560, OPUNC01G11580, OPUNC01G12300, OPUNC01G13770, OPUNC01G14000, OPUNC01G14500, OPUNC01G15390, OPUNC01G15710, OPUNC01G16730, OPUNC01G16900, OPUNC01G17200, OPUNC01G19080,
OPUNC01G19090, OPUNC01G19160, OPUNC01G20410, OPUNC01G20700, OPUNC01G21080, OPUNC01G23510, OPUNC01G23840, OPUNC01G24500, OPUNC01G24600, OPUNC01G24800, OPUNC01G24930, OPUNC01G25780, OPUNC01G26160, OPUNC01G27160, OPUNC01G27840, OPUNC01G29760, OPUNC01G32360, OPUNC01G32450, OPUNC01G33800, OPUNC01G34080, OPUNC01G35120, OPUNC01G35870, OPUNC01G36520, OPUNC01G37920, OPUNC01G39670,
OPUNC01G39780, OPUNC01G41750, OPUNC01G42270, OPUNC01G42530, OPUNC01G44720, OPUNC02G00630, OPUNC02G00810, OPUNC02G01160, OPUNC02G01170, OPUNC02G03240, OPUNC02G03350, OPUNC02G03860, OPUNC02G03940, OPUNC02G05130, OPUNC02G06990, OPUNC02G07000, OPUNC02G07030, OPUNC02G07380, OPUNC02G08520, OPUNC02G12210, OPUNC02G12510, OPUNC02G13100, OPUNC02G13150, OPUNC02G13340, OPUNC02G15570,
OPUNC02G16600, OPUNC02G16950, OPUNC02G17030, OPUNC02G19390, OPUNC02G19540, OPUNC02G19650, OPUNC02G19810, OPUNC02G21160, OPUNC02G21550, OPUNC02G26360, OPUNC02G26940, OPUNC02G28410, OPUNC02G28720, OPUNC02G30500, OPUNC02G31760, OPUNC02G32680, OPUNC02G33000, OPUNC02G33890, OPUNC02G33910, OPUNC02G34420, OPUNC02G34470, OPUNC03G00160, OPUNC03G00780, OPUNC03G01300, OPUNC03G01580,
OPUNC03G03580, OPUNC03G03890, OPUNC03G04030, OPUNC03G05230, OPUNC03G05910, OPUNC03G06110, OPUNC03G07360, OPUNC03G08620, OPUNC03G09970, OPUNC03G11510, OPUNC03G13790, OPUNC03G13800, OPUNC03G15420, OPUNC03G18090, OPUNC03G18980, OPUNC03G20850, OPUNC03G20930, OPUNC03G21550, OPUNC03G21770, OPUNC03G24410, OPUNC03G24550, OPUNC03G28010, OPUNC03G29960, OPUNC03G30490, OPUNC03G30840,
OPUNC03G31160, OPUNC03G31550, OPUNC03G32170, OPUNC03G33540, OPUNC03G33570, OPUNC03G35960, OPUNC03G36170, OPUNC03G36260, OPUNC03G36350, OPUNC03G36900, OPUNC03G37070, OPUNC03G37440, OPUNC03G37450, OPUNC04G00520, OPUNC04G01520, OPUNC04G01630, OPUNC04G03420, OPUNC04G03690, OPUNC04G03780, OPUNC04G04120, OPUNC04G04730, OPUNC04G06260, OPUNC04G06840, OPUNC04G08140, OPUNC04G10060,
OPUNC04G10810, OPUNC04G11150, OPUNC04G11160, OPUNC04G11830, OPUNC04G13380, OPUNC04G14470, OPUNC04G14680, OPUNC04G15160, OPUNC04G17120, OPUNC04G17130, OPUNC04G18350, OPUNC04G20370, OPUNC04G20550, OPUNC04G21420, OPUNC04G21840, OPUNC04G23320, OPUNC04G23330, OPUNC04G24880, OPUNC04G24980, OPUNC04G27150, OPUNC04G27920, OPUNC04G28190, OPUNC05G00160, OPUNC05G01050, OPUNC05G01220,
OPUNC05G01660, OPUNC05G01810, OPUNC05G02870, OPUNC05G03200, OPUNC05G03930, OPUNC05G05310, OPUNC05G05680, OPUNC05G06120, OPUNC05G06310, OPUNC05G06640, OPUNC05G08340, OPUNC05G09400, OPUNC05G09410, OPUNC05G10790, OPUNC05G11200, OPUNC05G11440, OPUNC05G11590, OPUNC05G12490, OPUNC05G13540, OPUNC05G14220, OPUNC05G14780, OPUNC05G14800, OPUNC05G15550, OPUNC05G16340, OPUNC05G18150,
OPUNC05G18270, OPUNC05G18540, OPUNC05G19850, OPUNC05G21070, OPUNC05G22360, OPUNC05G24750, OPUNC05G25230, OPUNC05G25460, OPUNC06G00020, OPUNC06G00230, OPUNC06G00840, OPUNC06G01490, OPUNC06G01920, OPUNC06G02350, OPUNC06G03350, OPUNC06G04300, OPUNC06G05880, OPUNC06G07490, OPUNC06G07800, OPUNC06G09200, OPUNC06G09590, OPUNC06G09990, OPUNC06G10000, OPUNC06G10650, OPUNC06G13340,
OPUNC06G13670, OPUNC06G14020, OPUNC06G14240, OPUNC06G15270, OPUNC06G16010, OPUNC06G17180, OPUNC06G17840, OPUNC06G18090, OPUNC06G19020, OPUNC06G21790, OPUNC06G22160, OPUNC07G00650, OPUNC07G01740, OPUNC07G02250, OPUNC07G03130, OPUNC07G03830, OPUNC07G04530, OPUNC07G06980, OPUNC07G07210, OPUNC07G11200, OPUNC07G11430, OPUNC07G13570, OPUNC07G14980, OPUNC07G15380, OPUNC07G15550,
OPUNC07G15710, OPUNC07G15760, OPUNC07G18850, OPUNC07G20290, OPUNC07G22650, OPUNC07G24590, OPUNC07G25360, OPUNC07G25690, OPUNC08G00400, OPUNC08G01930, OPUNC08G02760, OPUNC08G03120, OPUNC08G03150, OPUNC08G06110, OPUNC08G07220, OPUNC08G07870, OPUNC08G08450, OPUNC08G09280, OPUNC08G11080, OPUNC08G11450, OPUNC08G11510, OPUNC08G11980, OPUNC08G12860, OPUNC08G13190, OPUNC08G13200,
OPUNC08G14090, OPUNC08G14390, OPUNC08G15090, OPUNC08G15900, OPUNC08G15970, OPUNC08G16010, OPUNC08G16250, OPUNC08G17680, OPUNC08G17720, OPUNC08G19020, OPUNC08G19480, OPUNC08G19540, OPUNC08G19990, OPUNC08G20920, OPUNC09G01420, OPUNC09G01590, OPUNC09G03200, OPUNC09G04140, OPUNC09G05580, OPUNC09G06090, OPUNC09G06110, OPUNC09G07330, OPUNC09G08210, OPUNC09G08380, OPUNC09G09470,
OPUNC09G09670, OPUNC09G10190, OPUNC09G14740, OPUNC09G15770, OPUNC09G17420, OPUNC09G18140, OPUNC09G18200, OPUNC10G00250, OPUNC10G00260, OPUNC10G00650, OPUNC10G01140, OPUNC10G01150, OPUNC10G02350, OPUNC10G03470, OPUNC10G03780, OPUNC10G04250, OPUNC10G04410, OPUNC10G05860, OPUNC10G06610, OPUNC10G07100, OPUNC10G07150, OPUNC10G07210, OPUNC10G07230, OPUNC10G08070, OPUNC10G10140,
OPUNC10G10170, OPUNC10G10510, OPUNC10G11090, OPUNC10G11990, OPUNC10G12540, OPUNC10G12640, OPUNC10G12650, OPUNC10G13040, OPUNC10G13830, OPUNC10G15370, OPUNC10G15960, OPUNC10G16960, OPUNC11G00410, OPUNC11G01110, OPUNC11G01150, OPUNC11G01170, OPUNC11G01180, OPUNC11G01290, OPUNC11G01410, OPUNC11G01460, OPUNC11G03580, OPUNC11G03760, OPUNC11G04820, OPUNC11G05750, OPUNC11G06030,
OPUNC11G06070, OPUNC11G08120, OPUNC11G08190, OPUNC11G09110, OPUNC11G09270, OPUNC11G09540, OPUNC11G11990, OPUNC11G12260, OPUNC11G12270, OPUNC11G12340, OPUNC11G14450, OPUNC11G14480, OPUNC11G17050, OPUNC11G17760, OPUNC11G18430, OPUNC11G18720, OPUNC11G19410, OPUNC12G00440, OPUNC12G01160, OPUNC12G01370, OPUNC12G01510, OPUNC12G03330, OPUNC12G05560, OPUNC12G06130, OPUNC12G06140,
OPUNC12G09190, OPUNC12G09200, OPUNC12G11110, OPUNC12G11350, OPUNC12G12310, OPUNC12G12560, OPUNC12G12870, OPUNC12G12940, OPUNC12G14410, OPUNC12G14440, OPUNC12G14730, OPUNC12G15420, OPUNC12G16250, OPUNC12G16920, OPUNC12G18490
